Subunit: PNMA2
Organism: Homo sapiens

Predicted complexes listed under this subunit:
- ASPM, PNMA2 [hu.MAP3]
- HASPIN, PNMA2 [hu.MAP3]